Protein export - Candidatus Rickettsiella viridis
KEGG pathway rvi03060
Organism: Candidatus Rickettsiella viridis (Prokaryotes > Bacteria > other Gammaproteobacteria > Rickettsiella)
Projected from a reference pathway through KEGG orthologs, so not all of it need apply to this organism.
Class: Genetic Information Processing > Folding, sorting and degradation

The protein export is the active transport of proteins from the cytoplasm to the exterior of the cell, or to the periplasmic compartment in Gram-negative bacteria. The sec dependent pathway is the general protein export system that transports newly synthesized proteins into or across the cell membrane. The translocation channel is formed from a conserved trimeric membrane protein complex, called the Sec61/SecY complex. The twin-arginine translocation (Tat) pathway is another protein transport system that transports folded proteins in bacteria, archaea, and chloroplasts. Many Tat systems comprise three functionally different membrane proteins, TatA, TatB, and TatC, but TatA and TatE seem to have overlapping functions, with TatA having by far the more important role.

## Genes
* secY (RVIR1_10870): protein translocase subunit SecY [K03076]
* secE (RVIR1_11220): protein translocase subunit SecE [K03073]
* secG (RVIR1_11540): putative preprotein translocase SecG Subunit [K03075]
* secD (RVIR1_12780): protein translocase subunit SecD [K03072]
* secF (RVIR1_12770): protein-export membrane protein SecF [K03074]
* yajC (RVIR1_12790): protein translocase subunit yajC [K03210]
* yidC (RVIR1_14820): membrane protein insertase YidC [K03217]
* secA (RVIR1_11460): protein translocase subunit SecA [K03070; EC 7.4.2.8]
* secB (RVIR1_00810): protein-export protein SecB [K03071]
* ffh (RVIR1_12180): signal recognition particle protein [K03106; EC 3.6.5.4]
* ftsY (RVIR1_09240): signal recognition particle receptor FtsY [K03110]
* lepB (RVIR1_05840): signal peptidase I [K03100; EC 3.4.21.89]
* lspA (RVIR1_13720): lipoprotein signal peptidase [K03101; EC 3.4.23.36]
